Protein biosynthesis > organelle machinery > mitochondrial ribosome > large ribosomal subunit proteome > component mtRPL33
Eragrostis curvula, MapMan bin assignment (PLAZA 5.0)

Identifier: 17.7.1.1.28
Parent bin: Protein biosynthesis > organelle machinery > mitochondrial ribosome > large ribosomal subunit proteome

Genes assigned to this bin (2):
- EJB05_36827
- EJB05_06482
